# FGF8
Organism: Ovis aries

Receptors in cell-cell communication lists:
1. FGFR1: listed by ConnectomeDB2025; inferred from the human pair; PMID 16597617, 8290257
2. FGFR2: listed by ConnectomeDB2025; inferred from the human pair; PMID 16597617, 8663044
3. FGFR3: listed by ConnectomeDB2025; inferred from the human pair; PMID 10574949, 16597617, 8663044
4. FGFR4: listed by ConnectomeDB2025; inferred from the human pair; PMID 10736564, 16597617, 8663044
5. FGFRL1: listed by ConnectomeDB2025; inferred from the human pair; PMID 19920134